# Biosynthesis of unsaturated fatty acids - Coccidioides posadasii
KEGG pathway cpw01040
Organism: Coccidioides posadasii (Eukaryotes > Fungi > Ascomycetes > Eurotiomycetes)
Genes are placed on KEGG's reference pathway by orthology. The organism may not use every step.
Class: Metabolism > Lipid metabolism

beta-Oxidation, peroxisome, VLCFA (module M00861, partly present)
Step 1: (6Z,9Z,12Z,15Z,18Z,21Z)-Tetracosahexaenoyl-CoA => (2E,6Z,9Z,12Z,15Z,18Z,21Z)-Tetracosaheptaenoyl-CoA. (6Z,9Z,12Z,15Z,18Z,21Z)-Tetracosahexaenoyl-CoA + Oxygen <=> (2E,6Z,9Z,12Z,15Z,18Z,21Z)-Tetracosaheptaenoyl-CoA + Hydrogen peroxide (R07934, EC 1.3.3.6). Catalysed by acyl-CoA oxidase: CPC735_034340, CPC735_046330, CPC735_046340.
Step 2: (2E,6Z,9Z,12Z,15Z,18Z,21Z)-Tetracosaheptaenoyl-CoA => (3R,6Z,9Z,12Z,15Z,18Z,21Z)-3-Hydroxytetracosahexaenoyl-CoA. Reaction R07935. No gene is listed for this step.
Step 3: (3R,6Z,9Z,12Z,15Z,18Z,21Z)-3-Hydroxytetracosahexaenoyl-CoA => (6Z,9Z,12Z,15Z,18Z,21Z)-3-Oxotetracosahexaenoyl-CoA. Reaction R07936. No gene is listed for this step.
Step 4: (6Z,9Z,12Z,15Z,18Z,21Z)-3-Oxotetracosahexaenoyl-CoA => (4Z,7Z,10Z,13Z,16Z,19Z)-Docosahexaenoyl-CoA. (4Z,7Z,10Z,13Z,16Z,19Z)-Docosahexaenoyl-CoA + Acetyl-CoA <=> CoA + (6Z,9Z,12Z,15Z,18Z,21Z)-3-Oxotetracosahexaenoyl-CoA (R07937, EC 2.3.1.16, 2.3.1.176). Catalysed by acetyl-CoA acyltransferase 1: CPC735_073470, CPC735_049210, CPC735_032630; sterol carrier protein 2: CPC735_002460, CPC735_000370.
Step 5: New starting compound: (6Z,9Z,12Z,15Z,18Z)-Tetracosapentaenoyl-CoA => (2E,6Z,9Z,12Z,15Z,18Z)-Tetracosahexaenoyl-CoA. (6Z,9Z,12Z,15Z,18Z)-Tetracosapentaenoyl-CoA + Oxygen <=> (2E,6Z,9Z,12Z,15Z,18Z)-Tetracosahexaenoyl-CoA + Hydrogen peroxide (R07950, EC 1.3.3.6). Catalysed by acyl-CoA oxidase: CPC735_034340, CPC735_046330, CPC735_046340.
Step 6: (2E,6Z,9Z,12Z,15Z,18Z)-Tetracosahexaenoyl-CoA => (3R,6Z,9Z,12Z,15Z,18Z)-3-Hydroxytetracosapentaenoyl-CoA. Reaction R07951. No gene is listed for this step.
Step 7: (3R,6Z,9Z,12Z,15Z,18Z)-3-Hydroxytetracosapentaenoyl-CoA => (6Z,9Z,12Z,15Z,18Z)-3-Oxotetracosapentaenoyl-CoA. Reaction R07952. No gene is listed for this step.
Step 8: (6Z,9Z,12Z,15Z,18Z)-3-Oxotetracosapentaenoyl-CoA => (4Z,7Z,10Z,13Z,16Z)-Docosapentaenoyl-CoA. (4Z,7Z,10Z,13Z,16Z)-Docosapentaenoyl-CoA + Acetyl-CoA <=> CoA + (6Z,9Z,12Z,15Z,18Z)-3-Oxotetracosapentaenoyl-CoA (R07953, EC 2.3.1.16, 2.3.1.176). Catalysed by acetyl-CoA acyltransferase 1: CPC735_073470, CPC735_049210, CPC735_032630; sterol carrier protein 2: CPC735_002460, CPC735_000370.

Further reactions
  Palmitoyl-CoA => 3-Oxostearoyl-CoA + CO2 + CoA. Malonyl-CoA + Palmitoyl-CoA <=> 3-Oxostearoyl-CoA + CoA + CO2 (R07758, EC 2.3.1.199). Catalysed by fatty acid elongase 2: CPC735_029650.
  3-Oxostearoyl-CoA + NADPH + H+ => NADP+ + 3-Hydroxyoctadecanoyl-CoA. 3-Oxostearoyl-CoA + NADPH + H+ <=> 3-Hydroxyoctadecanoyl-CoA + NADP+ (R07759, EC 1.1.1.330). Catalysed by 17beta-estradiol 17-dehydrogenase / very-long-chain 3-oxoacyl-CoA reductase: CPC735_022060, CPC735_070780.
  3-Hydroxyoctadecanoyl-CoA => (2E)-Octadecenoyl-CoA. 3-Hydroxyoctadecanoyl-CoA <=> (2E)-Octadecenoyl-CoA + H2O (R07760, EC 4.2.1.134). Catalysed by very-long-chain (3R)-3-hydroxyacyl-CoA dehydratase: CPC735_015040.
  NADPH + H+ + (2E)-Octadecenoyl-CoA => Stearoyl-CoA. (2E)-Octadecenoyl-CoA + NADPH + H+ <=> Stearoyl-CoA + NADP+ (R07761, EC 1.3.1.93). Catalysed by very-long-chain enoyl-CoA reductase: CPC735_049630.
  Stearoyl-CoA => Oleoyl-CoA. Stearoyl-CoA + 2 Ferrocytochrome b5 + Oxygen + 2 H+ <=> Oleoyl-CoA + 2 Ferricytochrome b5 + 2 H2O (R02222, EC 1.14.19.1). Catalysed by stearoyl-CoA desaturase (Delta-9 desaturase): CPC735_021820.
  Links Oleoyl-CoA and Linoleoyl-CoA. Oleoyl-CoA + 2 Ferrocytochrome b5 + Oxygen + 2 H+ <=> Linoleoyl-CoA + 2 Ferricytochrome b5 + 2 H2O (R11043, EC 1.14.19.6). Catalysed by omega-6 fatty acid desaturase / acyl-lipid omega-6 desaturase (Delta-12 desaturase): CPC735_032710.
  Palmitoyl-CoA => Palmitoleoyl-CoA. Palmitoyl-CoA + 2 Ferrocytochrome b5 + Oxygen + 2 H+ <=> Palmitoleoyl-CoA + 2 Ferricytochrome b5 + 2 H2O (R12173, EC 1.14.19.1). Catalysed by stearoyl-CoA desaturase (Delta-9 desaturase): CPC735_021820.

Modules complete in this genome
  Fatty acid elongation in endoplasmic reticulum (M00415)
